One subsystem of Hypericibacter-adhaerens (paromita98/RECONSTRUCTION-OF-GENOME-SCALE-METABOLIC-MODEL), a genome-scale metabolic model of Hypericibacter adhaerens: 113 reactions and 18 genes.

- CoA + 3-Oxoadipyl-CoA -> Acetyl-CoA + Succinyl-CoA in the cytosol. Succinyl-CoA:acetyl-CoA C-acyltransferase (EC 2.3.1.9, 2.3.1.16), encoded by NZ_CP042582_1_4502391_4503671 or NZ_CP042582_1_4973085_4971922. KEGG R00829; MetaNetX MNXR94967.
- 2 Acetyl-CoA <-> CoA + Acetoacetyl-CoA in the cytosol. Acetyl-CoA:acetyl-CoA C-acetyltransferase (EC 2.3.1.9), encoded by NZ_CP042582_1_2041346_2042512 or NZ_CP042582_1_4502421_4503593 or NZ_CP042582_1_4973079_4971922 or NZ_CP042582_1_5308661_5309782 or NZ_CP042582_1_709560_708397. KEGG R00238; MetaNetX MNXR95194.
- NAD + (S)-3-Hydroxybutyryl-CoA <-> H+ + NADH + Acetoacetyl-CoA in the cytosol. (S)-3-Hydroxybutanoyl-CoA:NAD+ oxidoreductase (EC 1.1.1.35), encoded by NZ_CP042582_1_2038860_2039690 or NZ_CP042582_1_4930486_4931340. KEGG R01975; MetaNetX MNXR100541.
- Acetyl-CoA + Propionyl-CoA <-> CoA + 2-Methylacetoacetyl-CoA in the cytosol. acetyl-CoA:propanoyl-CoA 2-C-acetyltransferase (EC 2.3.1.9, 2.3.1.16), encoded by NZ_CP042582_1_4502391_4503671 or NZ_CP042582_1_4973085_4971922. KEGG R00927; MetaNetX MNXR95195.
- Acetyl-CoA + Butyryl-CoA <-> CoA + 3-Oxohexanoyl-CoA in the cytosol. butanoyl-CoA:acetyl-CoA C-butanoyltransferase (EC 2.3.1.9, 2.3.1.16), encoded by NZ_CP042582_1_4502391_4503671 or NZ_CP042582_1_4973085_4971922. KEGG R01177; MetaNetX MNXR95196.
- NAD + (S)-Hydroxyhexanoyl-CoA <-> H+ + NADH + 3-Oxohexanoyl-CoA in the cytosol. (S)-Hydroxyhexanoyl-CoA:NAD+ oxidoreductase (EC 1.1.1.35), encoded by NZ_CP042582_1_2038860_2039690 or NZ_CP042582_1_4930486_4931340. KEGG R04748; MetaNetX MNXR100543.
- Acetyl-CoA + Octanoyl-CoA <-> CoA + 3-Oxodecanoyl-CoA in the cytosol. Octanoyl-CoA:acetyl-CoA C-acyltransferase (EC 2.3.1.9, 2.3.1.16), encoded by NZ_CP042582_1_4502391_4503671 or NZ_CP042582_1_4973085_4971922. KEGG R03778; MetaNetX MNXR95198.
- NAD + (S)-Hydroxydecanoyl-CoA <-> H+ + NADH + 3-Oxodecanoyl-CoA in the cytosol. (S)-Hydroxydecanoyl-CoA:NAD+ oxidoreductase (EC 1.1.1.35), encoded by NZ_CP042582_1_2038860_2039690 or NZ_CP042582_1_4930486_4931340. KEGG R04743; MetaNetX MNXR100545.
- Acetyl-CoA + Myristoyl-CoA <-> CoA + 3-Oxopalmitoyl-CoA in the cytosol. myristoyl-CoA:acetylCoA C-myristoyltransferase (EC 2.3.1.9, 2.3.1.16), encoded by NZ_CP042582_1_4502391_4503671 or NZ_CP042582_1_4973085_4971922. KEGG R03991; MetaNetX MNXR95203.
- NAD + (S)-3-Hydroxyhexadecanoyl-CoA <-> H+ + NADH + 3-Oxopalmitoyl-CoA in the cytosol. (S)-3-Hydroxyhexadecanoyl-CoA:NAD+ oxidoreductase (EC 1.1.1.35), encoded by NZ_CP042582_1_2038860_2039690 or NZ_CP042582_1_4930486_4931340. KEGG R04737; MetaNetX MNXR100548.
- Acetyl-CoA + Decanoyl-CoA <-> CoA + 3-Oxododecanoyl-CoA in the cytosol. Decanoyl-CoA:acetyl-CoA C-acyltransferase (EC 2.3.1.9, 2.3.1.16), encoded by NZ_CP042582_1_4502391_4503671 or NZ_CP042582_1_4973085_4971922. KEGG R04742; MetaNetX MNXR95200.
- NAD + (S)-3-Hydroxydodecanoyl-CoA <-> H+ + NADH + 3-Oxododecanoyl-CoA in the cytosol. (S)-3-Hydroxydodecanoyl-CoA:NAD+ oxidoreductase (EC 1.1.1.35), encoded by NZ_CP042582_1_2038860_2039690 or NZ_CP042582_1_4930486_4931340. KEGG R04741; MetaNetX MNXR100546.
- Acetyl-CoA + Hexanoyl-CoA <-> CoA + 3-Oxooctanoyl-CoA in the cytosol. Hexanoyl-CoA:acetyl-CoA C-acyltransferase (EC 2.3.1.9, 2.3.1.16), encoded by NZ_CP042582_1_4502391_4503671 or NZ_CP042582_1_4973085_4971922. KEGG R04747; MetaNetX MNXR109092.
- NAD + (S)-Hydroxyoctanoyl-CoA <-> H+ + NADH + 3-Oxooctanoyl-CoA in the cytosol. (S)-Hydroxyoctanoyl-CoA:NAD+ oxidoreductase (EC 1.1.1.35), encoded by NZ_CP042582_1_2038860_2039690 or NZ_CP042582_1_4930486_4931340. KEGG R04745; MetaNetX MNXR100544.
- CoA + Benzoyl acetyl-CoA <-> H+ + Acetyl-CoA + Benzoyl-CoA in the cytosol. rxn03796 (EC 2.3.1.9, 2.3.1.16), encoded by NZ_CP042582_1_4502391_4503671 or NZ_CP042582_1_4973085_4971922. KEGG R05506; MetaNetX MNXR109642.
- Acetyl-CoA + Acyl-CoA <-> CoA + 3-Oxoacyl-CoA in the cytosol. Acyl-CoA:acetyl-CoA C-acyltransferase (EC 2.3.1.9, 2.3.1.16), encoded by NZ_CP042582_1_4502391_4503671 or NZ_CP042582_1_4973085_4971922. KEGG R00391; MetaNetX MNXR100928.
- NAD + (S)-3-Hydroxyacyl-CoA <-> H+ + NADH + 3-Oxoacyl-CoA in the cytosol. (3S)-3-Hydroxyacyl-CoA:NAD+ oxidoreductase (EC 1.1.1.35), encoded by NZ_CP042582_1_2038860_2039690 or NZ_CP042582_1_4930486_4931340. KEGG R01778; MetaNetX MNXR100551.
- Acetyl-CoA + Lauroyl-CoA <-> CoA + 3-Oxotetradecanoyl-CoA in the cytosol. Lauroyl-CoA:acetyl-CoA C-acyltransferase (EC 2.3.1.9, 2.3.1.16), encoded by NZ_CP042582_1_4502391_4503671 or NZ_CP042582_1_4973085_4971922. KEGG R03858; MetaNetX MNXR95201.
- H+ + NADH + 3-Oxotetradecanoyl-CoA -> NAD + (S)-3-Hydroxytetradecanoyl-CoA in the cytosol. (S)-3-Hydroxytetradecanoyl-CoA:NAD+ oxidoreductase (EC 1.1.1.35), encoded by NZ_CP042582_1_2038860_2039690 or NZ_CP042582_1_4930486_4931340. KEGG R04739; MetaNetX MNXR100547.
- (S)-3-Hydroxytetradecanoyl-CoA <-> H2O + (2E)-Tetradecenoyl-CoA in the cytosol. (S)-3-Hydroxytetradecanoyl-CoA hydro-lyase (EC 4.2.1.17), encoded by NZ_CP042582_1_5863069_5863842. KEGG R04740; MetaNetX MNXR97891.
- H+ + FAD + Myristoyl-CoA <-> FADH2 + (2E)-Tetradecenoyl-CoA in the cytosol. Tetradecanoyl-CoA:(acceptor) 2,3-oxidoreductase (EC 1.3.8.8), encoded by NZ_CP042582_1_106176_104449 or NZ_CP042582_1_4103295_4105016 or NZ_CP042582_1_5313077_5314786. KEGG R03990; MetaNetX MNXR95300.
- Acetyl-CoA + OPC6-CoA <-> CoA + 3-Oxo-OPC8-CoA in the cytosol. rxn07681 (EC 2.3.1.9, 2.3.1.16), encoded by NZ_CP042582_1_4502391_4503671 or NZ_CP042582_1_4973085_4971922. KEGG R07891; MetaNetX MNXR111474.
- NAD + 3-Hydroxy-OPC8-CoA <-> H+ + NADH + 3-Oxo-OPC8-CoA in the cytosol. rxn07680 (EC 1.1.1.35), encoded by NZ_CP042582_1_2038860_2039690 or NZ_CP042582_1_4930486_4931340. KEGG R07890; MetaNetX MNXR111473.
- Acetyl-CoA + OPC4-CoA <-> CoA + 3-Oxo-OPC6-CoA in the cytosol. rxn07685 (EC 2.3.1.9, 2.3.1.16), encoded by NZ_CP042582_1_4502391_4503671 or NZ_CP042582_1_4973085_4971922. KEGG R07895; MetaNetX MNXR111478.
- NAD + 3-Hydroxy-OPC6-CoA <-> H+ + NADH + 3-Oxo-OPC6-CoA in the cytosol. rxn07684 (EC 1.1.1.35), encoded by NZ_CP042582_1_2038860_2039690 or NZ_CP042582_1_4930486_4931340. KEGG R07894; MetaNetX MNXR111477.
- Acetyl-CoA + (+)-7-Isojasmonic acid CoA <-> CoA + 3-Oxo-OPC4-CoA in the cytosol. rxn07689 (EC 2.3.1.9, 2.3.1.16), encoded by NZ_CP042582_1_4502391_4503671 or NZ_CP042582_1_4973085_4971922. KEGG R07899; MetaNetX MNXR111482.
- NAD + 3-Hydroxy-OPC4-CoA <-> H+ + NADH + 3-Oxo-OPC4-CoA in the cytosol. rxn07688 (EC 1.1.1.35), encoded by NZ_CP042582_1_2038860_2039690 or NZ_CP042582_1_4930486_4931340. KEGG R07898; MetaNetX MNXR111481.
- Acetyl-CoA + (4Z,7Z,10Z,13Z,16Z,19Z)-Docosahexaenoyl-CoA <-> CoA + (6Z,9Z,12Z,15Z,18Z,21Z)-3-Oxotetracosahexa-6,9,12,15,18,21-enoyl-CoA in the cytosol. rxn07727 (EC 2.3.1.9, 2.3.1.16), encoded by NZ_CP042582_1_4502391_4503671 or NZ_CP042582_1_4973085_4971922. KEGG R07937; MetaNetX MNXR111520.
- NAD + (6Z,9Z,12Z,15Z,18Z,21Z)-3-Hydroxytetracosahexa-6,9,12,15,18,21- enoyl-CoA <-> H+ + NADH + (6Z,9Z,12Z,15Z,18Z,21Z)-3-Oxotetracosahexa-6,9,12,15,18,21-enoyl-CoA in the cytosol. rxn07726 (EC 1.1.1.35, 1.1.1.211), encoded by NZ_CP042582_1_5309825_5312161. KEGG R07936; MetaNetX MNXR111519.
- Acetyl-CoA + (4Z,7Z,10Z,13Z,16Z)-Docosapentaenoyl-CoA <-> CoA + (6Z,9Z,12Z,15Z,18Z)-3-Oxotetracosapenta-6,9,12,15,18-enoyl-CoA in the cytosol. rxn07743 (EC 2.3.1.9, 2.3.1.16), encoded by NZ_CP042582_1_4502391_4503671 or NZ_CP042582_1_4973085_4971922. KEGG R07953; MetaNetX MNXR111536.
- NAD + (6Z,9Z,12Z,15Z,18Z)-3-Hydroxytetracosapenta-6,9,12,15,18-enoyl-CoA <-> H+ + NADH + (6Z,9Z,12Z,15Z,18Z)-3-Oxotetracosapenta-6,9,12,15,18-enoyl-CoA in the cytosol. rxn07742 (EC 1.1.1.35, 1.1.1.211), encoded by NZ_CP042582_1_5309825_5312161. KEGG R07952; MetaNetX MNXR111535.
- CoA + 7-Methyl-3-oxo-6-octenoyl-CoA <-> Acetyl-CoA + 5-Methylhex-4-enoyl-CoA in the cytosol. 7-methyl-3-oxo-6-octenoyl-CoA:acetyl-CoA C-acyltransferase (EC 2.3.1.9, 2.3.1.16), encoded by NZ_CP042582_1_4502391_4503671 or NZ_CP042582_1_4973085_4971922. KEGG R08091; MetaNetX MNXR111670.
- CoA + 5-Methyl-3-oxo-4-hexenoyl-CoA <-> H+ + Acetyl-CoA + Dimethylacryloyl-CoA in the cytosol. 3-methylcrotonyl-CoA:acetyl-CoA C-acyltransferase (EC 2.3.1.9, 2.3.1.16), encoded by NZ_CP042582_1_4502391_4503671 or NZ_CP042582_1_4973085_4971922. KEGG R08095; MetaNetX MNXR111674.
- 3-Hydroxyisovaleryl-CoA <-> H2O + H+ + Dimethylacryloyl-CoA in the cytosol. 3-Hydroxyisopentyl-CoA hydro-lyase (EC 4.2.1.17), encoded by NZ_CP042582_1_5863069_5863842. KEGG R04137; MetaNetX MNXR97882.
- ATP + CoA + Butyrate -> PPi + H+ + AMP + Butyryl-CoA in the cytosol. Butanoate:CoA ligase (AMP-forming) (EC 6.2.1.3), encoded by NZ_CP042582_1_3287269_3285674. KEGG R01176; MetaNetX MNXR106852.
- ATP + CoA + Palmitate -> PPi + H+ + AMP + Palmitoyl-CoA in the cytosol. Palmitate:CoA ligase (AMP-forming) (EC 6.2.1.3), encoded by NZ_CP042582_1_3287269_3285674. KEGG R01280; MetaNetX MNXR99153.
- H+ + FAD + Palmitoyl-CoA -> FADH2 + (2E)-Hexadecenoyl-CoA in the cytosol. Palmitoyl-CoA:oxygen 2-oxidoreductase (EC 1.3.8.8), encoded by NZ_CP042582_1_106176_104449 or NZ_CP042582_1_4103295_4105016 or NZ_CP042582_1_5313077_5314786. KEGG R01279; MetaNetX MNXR95301.
- (S)-3-Hydroxyhexadecanoyl-CoA <-> H2O + (2E)-Hexadecenoyl-CoA in the cytosol. (S)-3-Hydroxyhexadecanoyl-CoA hydro-lyase (EC 4.2.1.17), encoded by NZ_CP042582_1_5863069_5863842. KEGG R04738; MetaNetX MNXR97892.
- O2 + 2 Isobutyryl-CoA -> 2 H2O + 2 Methacrylyl-CoA in the cytosol. 2-Methylpropanoyl-CoA:oxygen 2,3-oxidoreductase (EC 1.3.8.1), encoded by NZ_CP042582_1_106176_104449 or NZ_CP042582_1_4103295_4105016 or NZ_CP042582_1_5313077_5314786.
- H2O + Methacrylyl-CoA <-> (S)-3-Hydroxyisobutyryl-CoA in the cytosol. (S)-3-Hydroxyisobutyryl-CoA hydro-lyase (EC 4.2.1.17), encoded by NZ_CP042582_1_5863069_5863842. MetaNetX MNXR97885.
- H2O + H+ + Methacrylyl-CoA <-> 3-Hydroxyisobutyryl-CoA in the cytosol. Enoyl-CoA hydratase (EC 4.2.1.17), encoded by NZ_CP042582_1_5863069_5863842.
- (S)-3-Hydroxybutyryl-CoA <-> H2O + Crotonyl-CoA in the cytosol. (S)-3-Hydroxybutanoyl-CoA hydro-lyase (EC 4.2.1.55), encoded by NZ_CP042582_1_3232088_3231441 or NZ_CP042582_1_5069390_5068545. KEGG R03026; MetaNetX MNXR97883.
- Crotonyl-CoA + FADH2 -> H+ + FAD + Butyryl-CoA in the cytosol. Butanoyl-CoA:oxygen 2-oxidoreductase (EC 1.3.8.1), encoded by NZ_CP042582_1_106176_104449 or NZ_CP042582_1_4103295_4105016 or NZ_CP042582_1_5313077_5314786. KEGG R01175; MetaNetX MNXR95302.
- (R)-3-Hydroxybutanoyl-CoA <-> H2O + Crotonyl-CoA in the cytosol. (3R)-3-Hydroxybutanoyl-CoA hydro-lyase (EC 4.2.1.55), encoded by NZ_CP042582_1_3232088_3231441 or NZ_CP042582_1_5069390_5068545. KEGG R03027; MetaNetX MNXR107898.
- H2O + H+ + Crotonyl-CoA <-> 3-Hydroxybutanoyl-CoA in the cytosol. rxn03874 (EC 4.2.1.55), encoded by NZ_CP042582_1_3232088_3231441 or NZ_CP042582_1_5069390_5068545. KEGG R05595; MetaNetX MNXR109706.
- 3-Hydroxypropanoyl-CoA <-> H2O + Acrylyl-CoA in the cytosol. 3-Hydroxypropionyl-CoA hydro-lyase (EC 4.2.1.17), encoded by NZ_CP042582_1_5863069_5863842. KEGG R03045; MetaNetX MNXR100691.
- O2 + 2 2-Methylbutyryl-CoA -> 2 H2O + 2 Tiglyl-CoA in the cytosol. (S)-2-methylbutanoyl-CoA:oxygen 2,3-oxidoreductase (EC 1.3.8.1), encoded by NZ_CP042582_1_106176_104449 or NZ_CP042582_1_4103295_4105016 or NZ_CP042582_1_5313077_5314786.
- 2-methyl-3-hydroxy-butyryl-CoA <-> H2O + Tiglyl-CoA in the cytosol. (2S,3S)-3-Hydroxy-2-methylbutanoyl-CoA hydro-liase (EC 4.2.1.17), encoded by NZ_CP042582_1_5863069_5863842. KEGG R04204; MetaNetX MNXR97894.
- H2O + H+ + Tiglyl-CoA <-> 3-Hydroxy-2-methyl-butyryl-CoA in the cytosol. Enoyl-CoA-hydratase-1 (EC 4.2.1.17), encoded by NZ_CP042582_1_5863069_5863842.
- (3Z)-Dodecenoyl-CoA <-> H+ + (2E)-Dodecenoyl-CoA in the cytosol. 3-cis-Dodecenoyl-CoA delta3-cis-delta2-trans-isomerase (EC 5.3.3.8), encoded by NZ_CP042582_1_5309825_5312161. KEGG R04100; MetaNetX MNXR108657.
- H+ + FAD + Lauroyl-CoA <-> FADH2 + (2E)-Dodecenoyl-CoA in the cytosol. Lauroyl-CoA:(acceptor) 2,3-oxidoreductase (EC 1.3.8.8), encoded by NZ_CP042582_1_106176_104449 or NZ_CP042582_1_4103295_4105016 or NZ_CP042582_1_5313077_5314786. KEGG R03857; MetaNetX MNXR95299.
- (S)-3-Hydroxydodecanoyl-CoA <-> H2O + (2E)-Dodecenoyl-CoA in the cytosol. (S)-3-Hydroxydodecanoyl-CoA hydro-lyase (EC 4.2.1.17), encoded by NZ_CP042582_1_5863069_5863842. KEGG R04170; MetaNetX MNXR97890.
- (S)-Hydroxydecanoyl-CoA <-> H2O + (2E)-Decenoyl-CoA in the cytosol. (S)-Hydroxydecanoyl-CoA hydro-lyase (EC 4.2.1.17), encoded by NZ_CP042582_1_5863069_5863842. KEGG R04744; MetaNetX MNXR97889.
- H+ + FAD + Decanoyl-CoA <-> FADH2 + (2E)-Decenoyl-CoA in the cytosol. Decanoyl-CoA:(acceptor) 2,3-oxidoreductase (EC 1.3.8.8), encoded by NZ_CP042582_1_106176_104449 or NZ_CP042582_1_4103295_4105016 or NZ_CP042582_1_5313077_5314786. KEGG R04754; MetaNetX MNXR109095.
- (S)-Hydroxyoctanoyl-CoA <-> H2O + (2E)-Octenoyl-CoA in the cytosol. (S)-Hydroxyoctanoyl-CoA hydro-lyase (EC 4.2.1.17), encoded by NZ_CP042582_1_5863069_5863842. KEGG R04746; MetaNetX MNXR97888.
- H+ + FAD + Octanoyl-CoA <-> FADH2 + (2E)-Octenoyl-CoA in the cytosol. Octanoyl-CoA:oxygen 2-oxidoreductase (EC 1.3.8.8), encoded by NZ_CP042582_1_106176_104449 or NZ_CP042582_1_4103295_4105016 or NZ_CP042582_1_5313077_5314786. KEGG R03777; MetaNetX MNXR95304.
- (S)-Hydroxyhexanoyl-CoA <-> H2O + (2E)-Hexenoyl-CoA in the cytosol. (S)-Hydroxyhexanoyl-CoA hydro-lyase (EC 4.2.1.17), encoded by NZ_CP042582_1_5863069_5863842. KEGG R04749; MetaNetX MNXR97886.
- H+ + FAD + Hexanoyl-CoA <-> FADH2 + (2E)-Hexenoyl-CoA in the cytosol. Hexanoyl-CoA:(acceptor) 2,3-oxidoreductase (EC 1.3.8.8), encoded by NZ_CP042582_1_106176_104449 or NZ_CP042582_1_4103295_4105016 or NZ_CP042582_1_5313077_5314786. KEGG R04751; MetaNetX MNXR109093.
- cis,cis-3,6-Dodecadienoyl-CoA <-> trans,cis-Lauro-2,6-dienoyl-CoA in the cytosol. cis,cis-3,6-Dodecadienoyl-CoA delta3-cis-delta2-trans-isomerase (EC 5.3.3.8), encoded by NZ_CP042582_1_5309825_5312161. KEGG R04756; MetaNetX MNXR109096.
- NAD + 3alpha,7alpha,24-Trihydroxy-5beta-cholestanoyl-CoA <-> H+ + NADH + 3alpha,7alpha-Dihydroxy-5beta-24-oxocholestanoyl-CoA in the cytosol. 3alpha,7alpha,24-trihydroxy-5beta-cholestanoyl-CoA:NAD+ oxidoreductase (EC 1.1.1.35), encoded by NZ_CP042582_1_2038860_2039690 or NZ_CP042582_1_4930486_4931340. KEGG R04810; MetaNetX MNXR109134.
- CoA + 3alpha,7alpha-Dihydroxy-5beta-24-oxocholestanoyl-CoA -> Propionyl-CoA + Chenodeoxyglycocholoyl-CoA in the cytosol. acetyl-CoA C-acyltransferase, putative / 3-ketoacyl-CoA thiolase, putative (EC 2.3.1.9, 2.3.1.16), encoded by NZ_CP042582_1_4502391_4503671 or NZ_CP042582_1_4973085_4971922.
- NAD + 3alpha,7alpha,12alpha,24-Tetrahydroxy-5beta-cholestanoyl-CoA <-> H+ + NADH + 3alpha,7alpha,12alpha-Trihydroxy-5beta-24-oxocholestanoyl-CoA in the cytosol. 3alpha,7alpha,12alpha,24-tetrahydroxy-5beta-cholestanoyl-CoA:NAD+ oxidoreductase (EC 1.1.1.35), encoded by NZ_CP042582_1_2038860_2039690 or NZ_CP042582_1_4930486_4931340. KEGG R04812; MetaNetX MNXR109136.
- NAD + (24R,25R)-3alpha,7alpha,12alpha,24-Tetrahydroxy-5beta-cholestan-26- oyl-CoA <-> H+ + NADH + 3alpha,7alpha,12alpha-Trihydroxy-5beta-24-oxocholestanoyl-CoA in the cytosol. 3alpha,7alpha,12alpha,24-tetrahydroxy-5beta-cholestanoyl-CoA:NAD+ oxidoreductase (EC 1.1.1.35), encoded by NZ_CP042582_1_2038860_2039690 or NZ_CP042582_1_4930486_4931340.
- NAD + (Hydroxymethylphenyl)succinyl-CoA <-> H+ + NADH + Benzoylsuccinyl-CoA in the cytosol. (3S)-3-Hydroxyacyl-CoA:NAD+ oxidoreductase (EC 1.1.1.35), encoded by NZ_CP042582_1_2038860_2039690 or NZ_CP042582_1_4930486_4931340. KEGG R05575; MetaNetX MNXR109693.
- H2O + cis-2-Methyl-5-isopropylhexa-2,5-dienoyl-CoA <-> 3-Hydroxy-2,6-dimethyl-5-methylene-heptanoyl-CoA in the cytosol. cis-2-Methyl-5-isopropylhexa-2,5-dienoyl-CoA hydro-lyase (EC 4.2.1.17), encoded by NZ_CP042582_1_5863069_5863842. KEGG R06411; MetaNetX MNXR110228.
- H2O + trans-2-Methyl-5-isopropylhexa-2,5-dienoyl-CoA <-> 3-Hydroxy-2,6-dimethyl-5-methylene-heptanoyl-CoA in the cytosol. trans-2-Methyl-5-isopropylhexa-2,5-dienoyl-CoA hydro-lyase (EC 4.2.1.17), encoded by NZ_CP042582_1_5863069_5863842. KEGG R06412; MetaNetX MNXR110229.
- H+ + NADH + 3-Oxoadipyl-CoA -> NAD + (3S)-3-Hydroxyadipyl-CoA in the cytosol. (S)-3-hydroxyacyl-CoA:NAD+ oxidoreductase (EC 1.1.1.35), encoded by NZ_CP042582_1_2038860_2039690 or NZ_CP042582_1_4930486_4931340. KEGG R06941; MetaNetX MNXR100555.
- H2O + 5-Carboxy-2-pentenoyl-CoA <-> H+ + (3S)-3-Hydroxyadipyl-CoA in the cytosol. (3S)-3-hydroxyacyl-CoA hydro-lyase (EC 4.2.1.17), encoded by NZ_CP042582_1_5863069_5863842. MetaNetX MNXR110666.
- ATP + CoA + fa1 -> PPi + AMP + fa1coa in the cytosol. FACOAL140(ISO) (EC 6.2.1.3), encoded by NZ_CP042582_1_3287269_3285674.
- ATP + CoA + fa4 -> PPi + AMP + fa4coa in the cytosol. FACOAL150(anteiso) (EC 6.2.1.3), encoded by NZ_CP042582_1_3287269_3285674.
- ATP + CoA + fa3 -> PPi + AMP + fa3coa in the cytosol. FACOAL150(ISO) (EC 6.2.1.3), encoded by NZ_CP042582_1_3287269_3285674.
- ATP + CoA + fa6 -> PPi + AMP + fa6coa in the cytosol. FACOAL160(ISO) (EC 6.2.1.3), encoded by NZ_CP042582_1_3287269_3285674.
- ATP + CoA + fa12 -> PPi + AMP + fa12coa in the cytosol. FACOAL170(anteiso) (EC 6.2.1.3), encoded by NZ_CP042582_1_3287269_3285674.
- ATP + CoA + fa11 -> PPi + AMP + fa11coa in the cytosol. FACOAL170(ISO) (EC 6.2.1.3), encoded by NZ_CP042582_1_3287269_3285674.
- ATP + CoA + Myristic acid -> PPi + H+ + AMP + Myristoyl-CoA in the cytosol. acyl-coenzyme A ligase (EC 6.2.1.3), encoded by NZ_CP042582_1_3287269_3285674.
- (S)-3-Hydroxyacyl-CoA <-> H2O + trans-2-Enoyl-CoA in the cytosol. (3S)-3-Hydroxyacyl-CoA hydro-lyase (EC 4.2.1.17), encoded by NZ_CP042582_1_5863069_5863842. KEGG R02685; MetaNetX MNXR107667.
- (R)-3-Hydroxyacyl-CoA <-> H2O + cis-2,3-Dehydroacyl-CoA in the cytosol. (3R)-3-Hydroxyacyl-CoA hydro-lyase (EC 4.2.1.17), encoded by NZ_CP042582_1_5863069_5863842. KEGG R03224; MetaNetX MNXR108030.
- 3-Hydroxy-OPC8-CoA <-> H2O + trans-2-Enoyl-OPC8-CoA in the cytosol. rxn07679 (EC 4.2.1.17), encoded by NZ_CP042582_1_5863069_5863842. KEGG R07889; MetaNetX MNXR111472.
- 3-Hydroxy-OPC6-CoA <-> H2O + trans-2-Enoyl-OPC6-CoA in the cytosol. rxn07683 (EC 4.2.1.17), encoded by NZ_CP042582_1_5863069_5863842. KEGG R07893; MetaNetX MNXR111476.
- 3-Hydroxy-OPC4-CoA <-> H2O + trans-2-Enoyl-OPC4-CoA in the cytosol. rxn07687 (EC 4.2.1.17), encoded by NZ_CP042582_1_5863069_5863842. KEGG R07897; MetaNetX MNXR111480.
- H2O + (2E)-5-Methylhexa-2,4-dienoyl-CoA <-> 3-Hydroxy-5-methylhex-4-enoyl-CoA in the cytosol. 3-hydroxy-5-methylhex-4-enoyl-CoA hydro-lyase (EC 4.2.1.17), encoded by NZ_CP042582_1_5863069_5863842. KEGG R08093; MetaNetX MNXR111672.
- NAD + 3-Hydroxy-5-methylhex-4-enoyl-CoA <-> H+ + NADH + 5-Methyl-3-oxo-4-hexenoyl-CoA in the cytosol. 3-hydroxy-5-methylhex-4-enoyl-CoA:NAD+ oxidoreductase (EC 1.1.1.35), encoded by NZ_CP042582_1_2038860_2039690 or NZ_CP042582_1_4930486_4931340. KEGG R08094; MetaNetX MNXR111673.
- (S)-3-Hydroxyoctadecanoyl-CoA <-> H2O + (2E)-Octadecenoyl-CoA in the cytosol. 3-hydroxyacyl-CoA dehydratase (3-hydroxyoctadecanoyl-CoA) (EC 4.2.1.17), encoded by NZ_CP042582_1_5863069_5863842.
- ATP [cytosol] + CoA [cytosol] + H+ [extracellular space] + Decanoate [extracellular space] -> PPi [cytosol] + 2 H+ [cytosol] + AMP [cytosol] + Decanoyl-CoA [cytosol]. fatty-acid-CoA ligase (decanoate transport via vectoral Co-A coupling) (EC 6.2.1.3), encoded by NZ_CP042582_1_3287269_3285674.
- ATP [cytosol] + CoA [cytosol] + H+ [extracellular space] + ddca [extracellular space] -> PPi [cytosol] + 2 H+ [cytosol] + AMP [cytosol] + Lauroyl-CoA [cytosol]. fatty-acid-CoA ligase (dodecanoate transport via vectoral Co-A coupling) (EC 6.2.1.3), encoded by NZ_CP042582_1_3287269_3285674.
- ATP [cytosol] + CoA [cytosol] + H+ [extracellular space] + Myristic acid [extracellular space] -> PPi [cytosol] + 2 H+ [cytosol] + AMP [cytosol] + Myristoyl-CoA [cytosol]. fatty-acid-CoA ligase (tetradecanoate transport via vectoral Co-A coupling) (EC 6.2.1.3), encoded by NZ_CP042582_1_3287269_3285674.
- ATP [cytosol] + CoA [cytosol] + H+ [extracellular space] + tetradecenoate [extracellular space] -> PPi [cytosol] + H+ [cytosol] + AMP [cytosol] + Tetradecenoyl-CoA [cytosol]. fatty-acid-CoA ligase (tetradecenoate transport via vectoral Co-A coupling) (EC 6.2.1.3), encoded by NZ_CP042582_1_3287269_3285674.
- Tetradecenoyl-CoA -> H+ + (2E)-Tetradecenoyl-CoA in the cytosol. tetradecenoyl-coa cis-trans isomerization (EC 5.3.3.8), encoded by NZ_CP042582_1_5309825_5312161.
- ATP [cytosol] + CoA [cytosol] + H+ [extracellular space] + Palmitate [extracellular space] -> PPi [cytosol] + 2 H+ [cytosol] + AMP [cytosol] + Palmitoyl-CoA [cytosol]. fatty-acid-CoA ligase (hexadecanoate transport via vectoral Co-A coupling) (EC 6.2.1.3), encoded by NZ_CP042582_1_3287269_3285674.
- ATP [cytosol] + CoA [cytosol] + H+ [extracellular space] + hexadecenoate [extracellular space] -> PPi [cytosol] + H+ [cytosol] + AMP [cytosol] + Hexadecenoyl-CoA [cytosol]. fatty-acid-CoA ligase (hexadecenoate transport via vectoral Co-A coupling) (EC 6.2.1.3), encoded by NZ_CP042582_1_3287269_3285674.
- Hexadecenoyl-CoA -> H+ + (2E)-Hexadecenoyl-CoA in the cytosol. hexadecenoyl-coa cis-trans isomerization (EC 5.3.3.8), encoded by NZ_CP042582_1_5309825_5312161.
- ATP [cytosol] + CoA [cytosol] + H+ [extracellular space] + ocdca [extracellular space] -> PPi [cytosol] + 2 H+ [cytosol] + AMP [cytosol] + strcoa [cytosol]. fatty-acid-CoA ligase (octadecanoate transport via vectoral Co-A coupling) (EC 6.2.1.3), encoded by NZ_CP042582_1_3287269_3285674.
- ATP [cytosol] + CoA [cytosol] + H+ [extracellular space] + octadecenoate [extracellular space] -> PPi [cytosol] + H+ [cytosol] + AMP [cytosol] + Octadecenoyl-CoA [cytosol]. fatty-acid-CoA ligase (octadecenoate transport via vectoral Co-A coupling) (EC 6.2.1.3), encoded by NZ_CP042582_1_3287269_3285674.
- Octadecenoyl-CoA -> (2E)-Octadecenoyl-CoA in the cytosol. Octadecenoyl-coa cis-trans isomerization (EC 5.3.3.8), encoded by NZ_CP042582_1_5309825_5312161.
- ATP [cytosol] + CoA [cytosol] + H+ [extracellular space] + Hexanoate [extracellular space] -> PPi [cytosol] + 2 H+ [cytosol] + AMP [cytosol] + Hexanoyl-CoA [cytosol]. fatty-acid-CoA ligase (hexanoate transport via vectoral Co-A coupling) (EC 6.2.1.3), encoded by NZ_CP042582_1_3287269_3285674.
- ATP [cytosol] + CoA [cytosol] + H+ [extracellular space] + octanoate [extracellular space] -> PPi [cytosol] + 2 H+ [cytosol] + AMP [cytosol] + Octanoyl-CoA [cytosol]. fatty-acid-CoA ligase (octanoate transport via vectoral Co-A coupling) (EC 6.2.1.3), encoded by NZ_CP042582_1_3287269_3285674.
- NAD + (S)-3-Hydroxyoctadecanoyl-CoA -> H+ + NADH + 3-Oxostearoyl-CoA in the cytosol. 3-hydroxyacyl-CoA dehydrogenase (3-oxooctadecanoyl-CoA) (EC 1.1.1.35), encoded by NZ_CP042582_1_2038860_2039690 or NZ_CP042582_1_4930486_4931340.
- CoA + 3-Oxostearoyl-CoA -> H+ + Acetyl-CoA + Palmitoyl-CoA in the cytosol. 3-ketoacyl-CoA thiolase (EC 2.3.1.9, 2.3.1.16), encoded by NZ_CP042582_1_4502391_4503671 or NZ_CP042582_1_4973085_4971922.
- ATP + CoA + octanoate -> PPi + H+ + AMP + Octanoyl-CoA in the cytosol. octanoyl-CoA ligase (EC 6.2.1.3), encoded by NZ_CP042582_1_3287269_3285674. MetaNetX MNXR99205.
- ATP + CoA + octadecynoate -> PPi + AMP + Octadecynoyl-CoA in the cytosol. fatty-acid--CoA ligase (octadecynoate) (EC 6.2.1.3), encoded by NZ_CP042582_1_3287269_3285674.
- ATP + CoA + ocdca -> PPi + H+ + AMP + strcoa in the cytosol. acyl-coenzyme A ligase (EC 6.2.1.3), encoded by NZ_CP042582_1_3287269_3285674. MetaNetX MNXR99164.
- ATP + CoA + ddca -> PPi + H+ + AMP + Lauroyl-CoA in the cytosol. acyl-coenzyme A ligase (EC 6.2.1.3), encoded by NZ_CP042582_1_3287269_3285674. MetaNetX MNXR120051.
- ATP + CoA + Decanoate -> PPi + H+ + AMP + Decanoyl-CoA in the cytosol. fatty-acid--CoA ligase (decanoate), peroxisomal (EC 6.2.1.3), encoded by NZ_CP042582_1_3287269_3285674. MetaNetX MNXR118203.
- ATP + CoA + Fatty acid (Iso-C16:1) <-> PPi + H+ + AMP + Iso-C16:1 CoA in the cytosol. fatty-acid--CoA ligase (Iso-C16:1) (EC 6.2.1.3), encoded by NZ_CP042582_1_3287269_3285674.
- ATP + CoA + Fatty acid (Anteiso-C17:1) <-> PPi + H+ + AMP + Anteiso-C17:1 CoA in the cytosol. fatty-acid--CoA ligase (anteiso-C17:1) (EC 6.2.1.3), encoded by NZ_CP042582_1_3287269_3285674.
- ATP + CoA + Fatty acid (Iso-C17:1) <-> PPi + H+ + AMP + Iso-C17:1 CoA in the cytosol. fatty-acid--CoA ligase (Iso-C17:1) (EC 6.2.1.3), encoded by NZ_CP042582_1_3287269_3285674.
- ATP + CoA + fa1 -> PPi + AMP + Iso-C14:0 CoA in the cytosol. fatty-acid--CoA ligase (Iso-C14:0) (EC 6.2.1.3), encoded by NZ_CP042582_1_3287269_3285674.
- ATP + CoA + fa4 -> PPi + AMP + Anteiso-C15:0 CoA in the cytosol. fatty-acid--CoA ligase (anteiso-C15:0) (EC 6.2.1.3), encoded by NZ_CP042582_1_3287269_3285674.
- ATP + CoA + fa3 -> PPi + AMP + Iso-C15:0 CoA in the cytosol. fatty-acid--CoA ligase (Iso-C15:0) (EC 6.2.1.3), encoded by NZ_CP042582_1_3287269_3285674.
- ATP + CoA + fa6 -> PPi + AMP + Iso-C16:0 CoA in the cytosol. fatty-acid--CoA ligase (Iso-C16:0) (EC 6.2.1.3), encoded by NZ_CP042582_1_3287269_3285674.
- ATP + CoA + fa11 -> PPi + AMP + Iso-C17:0 CoA in the cytosol. fatty-acid--CoA ligase (Iso-C17:0) (EC 6.2.1.3), encoded by NZ_CP042582_1_3287269_3285674.
- ATP + CoA + Oleate -> PPi + H+ + AMP + cis-octadec-9-enoyl-coa in the cytosol. acyl coa transferase (c18:1(c9)) (EC 6.2.1.3), encoded by NZ_CP042582_1_3287269_3285674. MetaNetX MNXR122919.
- NAD + (2R)-3-hydroxy-2-methylpropanoate <-> H+ + NADH + (2S)-2-methyl-3-oxopropanoate in the cytosol. 3-Hydroxy-2-methylpropanoate:NAD+ oxidoreductase (EC 1.1.1.35), encoded by NZ_CP042582_1_2038860_2039690 or NZ_CP042582_1_3379405_3378527 or NZ_CP042582_1_4930486_4931340.

Genes: NZ_CP042582_1_2041346_2042512, NZ_CP042582_1_4502421_4503593, NZ_CP042582_1_4973079_4971922, NZ_CP042582_1_5308661_5309782, NZ_CP042582_1_709560_708397, NZ_CP042582_1_4502391_4503671, NZ_CP042582_1_4973085_4971922, NZ_CP042582_1_106176_104449, NZ_CP042582_1_4103295_4105016, NZ_CP042582_1_5313077_5314786, NZ_CP042582_1_3287269_3285674, NZ_CP042582_1_2038860_2039690, NZ_CP042582_1_4930486_4931340, NZ_CP042582_1_3232088_3231441, NZ_CP042582_1_5069390_5068545, NZ_CP042582_1_5863069_5863842, NZ_CP042582_1_5309825_5312161, NZ_CP042582_1_3379405_3378527

Subsystem: oleate beta-oxidation